Nucleotide excision repair - Leptolyngbya boryana
KEGG pathway lbo03420
Organism: Leptolyngbya boryana (Prokaryotes > Bacteria > Cyanobacteriota > Leptolyngbya)
Genes are placed on KEGG's reference pathway by orthology. The organism may not use every step.
Class: Genetic Information Processing > Replication and repair

## Genes
LBWT_39960: transcription-repair coupling factor Mfd [K03723; EC 5.6.2.4]
LBWT_41870: Excinuclease ABC subunit
LBWT_30440: excinuclease ABC subunit
LBWT_18440: Excinuclease ABC subunit
